Riboflavin biosynthesis in Pectobacterium fontis

Class: Cofactor biosynthesis. Proteins placed by automatic annotation (unreviewed entries).

Sub-pathway: 2-hydroxy-3-oxobutyl phosphate from D-ribulose 5-phosphate
Step 1 of 1: 3,4-dihydroxy-2-butanone-4-phosphate synthase (EC 4.1.99.12). Genes: ribB (OI69_08545, A0A7V8IKU2)
  D-ribulose 5-phosphate = (2S)-2-hydroxy-3-oxobutyl phosphate + formate + H(+) [RHEA:18457]

Sub-pathway: 5-amino-6-(D-ribitylamino)uracil from GTP
Step 1 of 4: GTP cyclohydrolase II (EC 3.5.4.25). Genes: ribA (OI69_14060, A0A7V8IH96)
  GTP + 4 H2O = 2,5-diamino-6-hydroxy-4-(5-phosphoribosylamino)-pyrimidine + formate + 2 phosphate + 3 H(+) [RHEA:23704]
Step 2 of 4: diaminohydroxyphosphoribosylaminopyrimidine deaminase (EC 3.5.4.26); 5-amino-6-(5-phosphoribosylamino)uracil reductase (EC 1.1.1.193). Genes: ribD (OI69_04825, A0A7V8L677)
  2,5-diamino-6-hydroxy-4-(5-phosphoribosylamino)-pyrimidine + H2O + H(+) = 5-amino-6-(5-phospho-D-ribosylamino)uracil + NH4(+) [RHEA:21868]
  5-amino-6-(5-phospho-D-ribitylamino)uracil + NADP(+) = 5-amino-6-(5-phospho-D-ribosylamino)uracil + NADPH + H(+) [RHEA:17845]

Sub-pathway: riboflavin from 2-hydroxy-3-oxobutyl phosphate and 5-amino-6-(D-ribitylamino)uracil
Step 1 of 2: 6,7-dimethyl-8-ribityllumazine synthase (EC 2.5.1.78). Genes: ribH (OI69_04830, A0A7V8IKP4)
  (2S)-2-hydroxy-3-oxobutyl phosphate + 5-amino-6-(D-ribitylamino)uracil = 6,7-dimethyl-8-(1-D-ribityl)lumazine + phosphate + 2 H2O + H(+) [RHEA:26152]
Step 2 of 2: riboflavin synthase (EC 2.5.1.9). Genes: OI69_14155 (A0A7V8IH93)
  2 6,7-dimethyl-8-(1-D-ribityl)lumazine + H(+) = 5-amino-6-(D-ribitylamino)uracil + riboflavin [RHEA:20772]
